Sulfur metabolism - Bacillus kandeliae
KEGG pathway bkn00920
Organism: Bacillus kandeliae (Prokaryotes > Bacteria > Bacilli > Bacillus)
Projected from a reference pathway through KEGG orthologs, so not all of it need apply to this organism.
Only part of this genome's gene assignments is listed here.
Class: Metabolism > Energy metabolism

Cysteine biosynthesis, serine => cysteine (module M00021, complete in this genome):
1) L-Serine => O-Acetyl-L-serine. L-Serine + Acetyl-CoA <=> O-Acetyl-L-serine + CoA (R00586, EC 2.3.1.30). Catalysed by serine O-acetyltransferase: cysE (WDJ61_00570).
2) O-Acetyl-L-serine + Hydrogen sulfide => L-Cysteine. O-Acetyl-L-serine + Hydrogen sulfide <=> L-Cysteine + Acetate (R00897, EC 2.5.1.47). Catalysed by cysteine synthase: cysK (WDJ61_00415), cysK (WDJ61_13960).

Further reactions:
  Sulfate <=> Adenylyl sulfate. ATP + Sulfate <=> Diphosphate + Adenylyl sulfate (R00529, EC 2.7.7.4). Catalysed by sulfate adenylyltransferase: sat (WDJ61_08730).
  Adenylyl sulfate => 3'-Phosphoadenylyl sulfate. ATP + Adenylyl sulfate <=> ADP + 3'-Phosphoadenylyl sulfate (R00509, EC 2.7.1.25). Catalysed by adenylylsulfate kinase: cysC (WDJ61_08725).
  Thiosulfate => Sulfite. Thiosulfate + Cyanide ion <=> Sulfite + Thiocyanate (R01931, EC 2.8.1.1). Catalysed by thiosulfate/3-mercaptopyruvate sulfurtransferase: WDJ61_10765.
  L-Homoserine => O-Succinyl-L-homoserine. Succinyl-CoA + L-Homoserine <=> CoA + O-Succinyl-L-homoserine (R01777, EC 2.3.1.46). Catalysed by homoserine O-succinyltransferase/O-acetyltransferase: metA (WDJ61_03700).

Modules complete in this genome:
  Cysteine biosynthesis, serine => cysteine (M00021)
